Organism: Brassica oleracea
Source: PlantRegMap

Genes with the motif in their promoter (1683):
LOC106319923, LOC106308902, LOC106307983, LOC106313330, LOC106324638, LOC106327996, LOC106328077, LOC106301378, LOC106300363, LOC106293312, LOC106331080, LOC106294986, LOC106337807, LOC106336356, LOC106307403, LOC106325522, LOC106295170, LOC106323976, LOC106292737, LOC106319971, LOC106327086, LOC106338799, LOC106343965, LOC106304800, LOC106341034,
LOC106331844, LOC106327691, LOC106295560, LOC106303399, LOC106325761, LOC106337052, LOC106307088, LOC106297334, LOC106326347, LOC106332662, LOC106339289, LOC106325155, LOC106300528, LOC106326451, LOC106296084, LOC106308817, LOC106326402, LOC106311944, LOC106333119, LOC106342358, LOC106307739, LOC106326272, LOC106300544, LOC106292682, LOC106319021,
LOC106341078, LOC106333461, LOC106334115, LOC106306020, LOC106331349, LOC106321778, LOC106296788, LOC106306709, LOC106308071, LOC106339435, LOC106292800, LOC106335808, LOC106335043, LOC106301832, LOC106319462, LOC106325975, LOC106307308, LOC106303636, LOC106296047, LOC106316334, LOC106297063, LOC106294587, LOC106308938, LOC106297845, LOC106297463,
LOC106338127, LOC106305645, LOC106339228, LOC106342616, LOC106320664, LOC106299199, LOC106302585, LOC106301762, LOC106294800, LOC106300656, LOC106322439, LOC106338855, LOC106295317, LOC106319050, LOC106325330, LOC106315499, LOC106331477, LOC106316598, LOC106343144, LOC106331282, LOC106317841, LOC106332152, LOC106293072, LOC106306055, LOC106336883,
LOC106310491, LOC106295747, LOC106296344, LOC106314594, LOC106332555, LOC106315921, LOC106333666, LOC106296013, LOC106292513, LOC106320448, LOC106300017, LOC106309702, LOC106328437, LOC106333670, LOC106298002, LOC106332144, LOC106292773, LOC106318593, LOC106306490, LOC106340486, LOC106335003, LOC106337881, LOC106323501, LOC106327367, LOC106344070,
LOC106306755, LOC106316090, LOC106295352, LOC106302285, LOC106326764, LOC106310530, LOC106295179, LOC106303671, LOC106321031, LOC106309492, LOC106333232, LOC106296228, LOC106306529, LOC106333703, LOC106316209, LOC106343154, LOC106302882, LOC106321020, LOC106338255, LOC106340091, LOC106318389, LOC106294517, LOC106296898, LOC106332819, LOC106298335,
LOC106320261, LOC106331863, LOC106311573, LOC106301744, LOC106332250, LOC106304777, TRNAP-UGG, LOC106306615, LOC106319161, LOC106328078, LOC106341310, LOC106335398, LOC106304366, LOC106327333, LOC106321604, LOC106294923, LOC106301391, LOC106315193, LOC106306989, LOC106313360, LOC106325743, LOC106314450, LOC106300848, LOC106343526, LOC106336315,
LOC106316614, LOC106340377, LOC106324284, LOC106307037, LOC106295020, LOC106314847, LOC106331214, LOC106309768, LOC106343698, LOC106299998, LOC106326443, LOC106325686, LOC106309687, LOC106328909, LOC106312236, LOC106343132, LOC106340207, LOC106339586, LOC106331117, LOC106300806, LOC106304934, LOC106337455, LOC106340429, LOC106339566, LOC106343821,
LOC106292599, LOC106335136, LOC106300031, LOC106328067, LOC106326381, LOC106340995, LOC106295712, LOC106326637, LOC106300929, LOC106315373, LOC106335397, LOC106327220, LOC106304300, LOC106316317, LOC106340025, LOC106331664, LOC106314189, LOC106320158, LOC106303333, LOC106334462, LOC106334960, LOC106340218, LOC106342283, LOC106303581, LOC106327819,
LOC106322641, LOC106336856, LOC106315228, LOC106304771, LOC106315777, LOC106294163, LOC106328804, LOC106299681, LOC106330312, LOC106293856, LOC106338072, LOC106306518, LOC106307695, LOC106337957, LOC106312035, LOC106341284, LOC106335562, LOC106298378, LOC106334795, LOC106297348, LOC106322681, LOC106317063, LOC106325714, LOC106339736, LOC106331635,
LOC106337073, LOC106316088, LOC106337153, LOC106303825, LOC106327327, LOC106324718, LOC106308145, LOC106322640, LOC106307398, LOC106341030, LOC106312956, LOC106311823, LOC106332424, LOC106312483, LOC106335383, LOC106309716, LOC106332517, LOC106300845, LOC106306993, LOC106305694, LOC106315944, LOC106300550, LOC106307864, LOC106293866, LOC106313386,
LOC106307011, LOC106294987, LOC106315887, LOC106340982, LOC106293639, LOC106326287, LOC106299900, LOC106296183, LOC106335645, LOC106340287, LOC106313290, LOC106338274, LOC106343945, LOC106307300, LOC106340472, LOC106314173, LOC106306094, LOC106342597, LOC106307304, LOC106312646, LOC106303031, LOC106306028, LOC106329137, LOC106319761, LOC106315758,
LOC106332078, LOC106304495, LOC106337660, LOC106328304, LOC106311520, LOC106330189, LOC106335968, LOC106301530, LOC106295063, LOC106310454, LOC106302535, LOC106300447, LOC106308203, LOC106307530, LOC106312700, LOC106320161, LOC106318804, LOC106295103, LOC106301325, LOC106292372, LOC106337450, LOC106299109, LOC106317688, LOC106315646, LOC106317587,
LOC106341446, LOC106331329, LOC106295969, LOC106319459, LOC106343042, LOC106323525, LOC106343760, LOC106336793, LOC106306603, LOC106337737, LOC106303258, LOC106305268, LOC106319027, LOC106298342, LOC106339381, LOC106305833, LOC106305697, LOC106300086, LOC106316735, LOC106311758, LOC106310297, LOC106323264, LOC106321854, LOC106310021, LOC106344044,
LOC106300315, LOC106335059, LOC106303583, LOC106295195, LOC106329091, LOC106319120, LOC106316507, LOC106292576, LOC106302515, LOC106342082, LOC106327024, LOC106336061, LOC106305884, LOC106296025, LOC106329077, LOC106314854, LOC106304224, LOC106331713, LOC106329068, LOC106301143, LOC106312449, LOC106320562, LOC106294634, LOC106328850, LOC106331395,
LOC106329496, LOC106314047, LOC106320549, LOC106306608, LOC106335780, LOC106322939, LOC106303394, LOC106325213, LOC106328682, LOC106335773, LOC106294958, LOC106300032, LOC106295687, LOC106328745, LOC106298527, TRNAY-GUA, LOC106337880, LOC106300807, LOC106298890, LOC106295493, LOC106312054, LOC106322597, LOC106326815, LOC106312589, LOC106337705,
LOC106340851, LOC106295859, LOC106312059, LOC106329590, LOC106340802, LOC106343751, LOC106299135, LOC106329620, LOC106294522, LOC106325474, LOC106300477, LOC106303892, LOC106331224, LOC106341949, LOC106310610, LOC106325740, LOC106307495, LOC106335470, LOC106295697, LOC106305730, LOC106317886, LOC106327656, LOC106317556, LOC106320572, LOC106339179,
LOC106309340, LOC106314598, LOC106325543, LOC106337590, LOC106317915, LOC106299057, LOC106339917, LOC106345048, LOC106316419, LOC106342888, LOC106336396, LOC106300038, LOC106292553, LOC106343486, LOC106304618, LOC106344295, LOC106298693, LOC106325845, LOC106322883, LOC106338179, LOC106307162, LOC106299648, LOC106341384, LOC106313856, LOC106319400,
LOC106295433, LOC106322985, LOC106297356, LOC106306022, LOC106327986, LOC106304317, LOC106294473, LOC106332443, LOC106319887, LOC106328960, LOC106307460, LOC106294034, LOC106295649, LOC106340835, LOC106315298, LOC106324982, LOC106325729, LOC106295001, LOC106317223, LOC106328136, LOC106297235, LOC106298090, LOC106322455, LOC106329728, LOC106306146,
LOC106294585, LOC106329543, LOC106339613, LOC106337701, LOC106319321, LOC106338345, LOC106333002, LOC106318362, LOC106343878, LOC106304358, LOC106343120, LOC106305826, LOC106305864, LOC106340361, LOC106315101, LOC106320262, LOC106296859, LOC106336301, LOC106313332, LOC106292693, LOC106306449, LOC106339062, LOC106306438, LOC106342192, LOC106300204,
LOC106311715, LOC106315169, LOC106314617, LOC106334672, LOC106343517, LOC106343278, LOC106296146, LOC106329952, LOC106316433, LOC106295534, LOC106324230, LOC106337784, LOC106311802, LOC106298737, LOC106295825, LOC106315513, LOC106309979, LOC106306452, LOC106311918, LOC106312662, LOC106322684, LOC106299455, LOC106334342, LOC106335553, LOC106318763,
LOC106314347, LOC106305489, LOC106343429, LOC106336421, LOC106334874, LOC106300350, LOC106300336, LOC106337739, LOC106313487, LOC106296034, LOC106295346, LOC106310089, LOC106320067, LOC106337323, LOC106295138, LOC106319515, LOC106297534, LOC106296048, LOC106295693, LOC106303015, LOC106323081, LOC106325081, LOC106309756, LOC106296392, LOC106335809,
LOC106306038, LOC106328297, LOC106341323, LOC106298903, LOC106299583, LOC106294629, LOC106334373, LOC106327886, LOC106304909, LOC106312164, LOC106307717, LOC106325431, LOC106320432, LOC106316185, LOC106329233, LOC106335688, LOC106294582, LOC106320118, LOC106320587, LOC106327604, LOC106334400, LOC106309246, LOC106329038, LOC106292979, LOC106344027,
LOC106310499, LOC106326670, LOC106343938, LOC106335999, LOC106295113, LOC106303593, LOC106336458, LOC106300777, LOC106313705, LOC106337335, LOC106325343, LOC106325342, LOC106318487, LOC106306358, LOC106311841, LOC106307007, LOC106312114, LOC106336351, LOC106295217, LOC106308593, LOC106339881, LOC106341354, LOC106299514, LOC106307579, LOC106314867,
LOC106328405, LOC106333272, LOC106308162, LOC106296045, LOC106331441, LOC106314401, LOC106316541, LOC106335141, LOC106325943, LOC106344879, LOC106341381, LOC106326849, LOC106306368, LOC106309771, LOC106330038, LOC106325046, LOC106334536, LOC106303995, LOC106339594, LOC106302062, LOC106299984, LOC106333376, LOC106307648, LOC106315197, LOC106311735,
LOC106295567, LOC106300150, LOC106296526, LOC106332161, LOC106306120, LOC106322469, LOC106301049, LOC106331684, LOC106307073, LOC106334117, LOC106316775, LOC106324018, LOC106298831, LOC106337292, LOC106332360, LOC106338856, LOC106303569, LOC106307674, LOC106300645, LOC106341157, LOC106330047, LOC106312796, LOC106307450, LOC106295101, LOC106310473,
LOC106327541, LOC106342959, LOC106306667, LOC106321350, LOC106341654, LOC106335000, LOC106329120, LOC106340302, LOC106327757, LOC106344485, LOC106326726, LOC106305110, LOC106300490, LOC106294094, LOC106344547, LOC106292365, LOC106297050, LOC106334423, LOC106324578, LOC106342025, LOC106292318, LOC106301613, LOC106324341, LOC106336463, LOC106317759,
LOC106342012, LOC106339203, LOC106316482, LOC106335080, LOC106314168, LOC106312693, LOC106312132, LOC106321439, LOC106303842, LOC106317405, LOC106337134, LOC106297723, LOC106293113, LOC106307472, LOC106303733, LOC106300312, LOC106335886, LOC106293138, LOC106328363, LOC106336188, LOC106341351, LOC106315248, LOC106320949, LOC106344167, LOC106296539,
LOC106326532, LOC106295935, LOC106343655, LOC106296514, LOC106294922, LOC106293865, LOC106317534, LOC106295569, LOC106324994, LOC106336847, LOC106311369, LOC106332074, LOC106304922, LOC106300795, LOC106329556, LOC106314393, LOC106323637, LOC106302398, LOC106343045, LOC106311590, LOC106333830, LOC106320181, LOC106336763, LOC106316204, LOC106342518,
LOC106324841, LOC106311399, LOC106309389, LOC106343316, LOC106325691, LOC106308880, LOC106339556, LOC106344769, LOC106315610, LOC106313032, LOC106319482, LOC106319651, LOC106298262, LOC106299953, LOC106302899, LOC106320368, LOC106329252, LOC106313000, LOC106319492, LOC106331610, LOC106310390, LOC106307090, LOC106295870, LOC106304918, LOC106334974,
LOC106342086, LOC106305008, LOC106329418, LOC106335455, LOC106324405, LOC106310713, LOC106329047, LOC106344607, LOC106315023, LOC106316911, LOC106305049, LOC106321895, LOC106342202, LOC106299062, LOC106315412, LOC106333748, LOC106320945, LOC106314629, LOC106337498, LOC106323724, LOC106327139, LOC106312690, LOC106301988, LOC106307565, LOC106318712,
LOC106342272, LOC106312445, LOC106300775, LOC106317417, LOC106295497, LOC106316308, LOC106318760, LOC106341811, LOC106334731, LOC106333726, LOC106297124, LOC106337917, LOC106308283, LOC106325258, LOC106292999, LOC106327944, LOC106312451, LOC106312864, LOC106295255, LOC106332936, LOC106301931, LOC106339331, LOC106339959, LOC106307696, LOC106319836,
LOC106340841, LOC106300084, LOC106320718, LOC106338272, LOC106338822, LOC106296305, LOC106330776, LOC106322457, LOC106314528, LOC106328366, LOC106321426, LOC106322802, LOC106311696, LOC106296889, LOC106311721, LOC106293416, LOC106342281, LOC106321348, LOC106299088, LOC106305707, LOC106294936, LOC106310275, LOC106311628, LOC106324425, LOC106338817,
LOC106339311, LOC106334492, LOC106339749, LOC106315000, LOC106306613, LOC106321347, LOC106297016, LOC106293377, LOC106328135, LOC106303226, LOC106302337, LOC106322679, LOC106334571, LOC106298411, LOC106295931, LOC106330814, LOC106296960, LOC106340487, LOC106331280, LOC106339187, LOC106341636, LOC106322761, LOC106317750, LOC106331714, LOC106340134,
LOC106300719, LOC106337083, LOC106321570, LOC106328524, LOC106316962, LOC106294980, LOC106340254, LOC106312458, LOC106313962, LOC106293625, LOC106305926, LOC106298370, LOC106300471, LOC106334533, LOC106294988, LOC106294882, LOC106319610, LOC106334602, LOC106305158, LOC106304466, LOC106305901, LOC106325251, LOC106320030, LOC106292454, LOC106293472,
LOC106312238, LOC106336563, LOC106344316, LOC106310375, LOC106301888, LOC106312367, LOC106333503, LOC106295437, LOC106317716, LOC106314270, LOC106331279, LOC106312403, LOC106344619, LOC106308591, LOC106318399, LOC106335364, LOC106341561, LOC106337892, LOC106302889, LOC106314307, LOC106321345, LOC106338039, LOC106331495, LOC106306796, LOC106310001,
LOC106317245, LOC106332042, LOC106310705, LOC106308516, LOC106306421, LOC106298780, LOC106304073, LOC106332846, LOC106310280, LOC106340824, LOC106318067, LOC106305058, LOC106324555, LOC106323102, LOC106332182, LOC106295035, LOC106305472, LOC106334680, LOC106325680, LOC106306170, LOC106296928, LOC106307094, LOC106305902, LOC106307816, LOC106313428,
LOC106333972, LOC106324356, LOC106307910, LOC106307669, LOC106301584, LOC106323509, LOC106326313, LOC106336073, LOC106328014, LOC106312036, LOC106296813, LOC106320882, LOC106331798, LOC106341498, LOC106343828, LOC106293078, LOC106332554, LOC106324669, LOC106311363, LOC106299012, LOC106295092, LOC106311671, LOC106293964, LOC106333587, LOC106328800,
LOC106310913, LOC106327931, LOC106343864, LOC106327460, LOC106333363, LOC106315119, LOC106337695, LOC106333812, LOC106318762, LOC106297014, LOC106292301, LOC106340266, LOC106294797, LOC106327864, LOC106295207, LOC106332003, LOC106322815, LOC106326436, LOC106318264, LOC106301142, LOC106331199, LOC106304630, LOC106321885, LOC106293819, LOC106296107,
LOC106306859, LOC106333403, LOC106307886, LOC106343717, LOC106342633, LOC106297166, LOC106294821, LOC106315192, LOC106342680, LOC106330698, LOC106307079, LOC106319189, LOC106312049, LOC106309610, LOC106338063, LOC106299668, LOC106326070, LOC106324466, LOC106300385, LOC106310178, LOC106331040, LOC106293108, LOC106339236, LOC106319224, LOC106335679,
LOC106315024, LOC106333798, LOC106342672, LOC106334804, LOC106337641, LOC106305478, LOC106308335, LOC106316642, LOC106312727, LOC106336773, LOC106314297, LOC106341713, LOC106334239, LOC106307951, LOC106342352, LOC106297603, LOC106292920, LOC106299568, LOC106299783, LOC106294089, LOC106319010, LOC106313788, LOC106333953, LOC106302424, LOC106296200,
LOC106335698, LOC106310130, LOC106327310, LOC106307252, LOC106336417, LOC106333081, LOC106311999, LOC106295831, LOC106340784, LOC106298408, LOC106332253, LOC106334698, LOC106306565, LOC106328061, LOC106336059, LOC106326940, LOC106328273, LOC106321087, LOC106324953, LOC106310474, LOC106324413, LOC106304993, LOC106311888, LOC106315491, LOC106299336,
LOC106301805, LOC106297890, LOC106343830, LOC106297737, LOC106302761, LOC106295851, LOC106296151, LOC106301336, LOC106310464, LOC106292512, LOC106307467, LOC106320380, LOC106328728, LOC106334002, LOC106308167, LOC106293056, LOC106309091, LOC106312784, LOC106302826, LOC106318677, LOC106313030, LOC106319547, LOC106298579, LOC106296781, LOC106344008,
LOC106322048, LOC106297084, LOC106313293, LOC106313866, LOC106294137, LOC106313194, LOC106335954, LOC106336455, LOC106303984, LOC106322720, LOC106333028, LOC106305241, LOC106292527, LOC106298678, LOC106318104, LOC106307298, LOC106316461, LOC106312293, LOC106335632, LOC106333018, LOC106319096, LOC106325863, LOC106327463, LOC106313944, LOC106342520,
LOC106296254, LOC106327107, LOC106333589, LOC106313120, LOC106311826, LOC106309179, LOC106337585, LOC106340059, LOC106310054, LOC106324110, LOC106319620, LOC106296500, LOC106305542, LOC106302711, LOC106295496, LOC106343596, LOC106328339, LOC106344597, LOC106298961, LOC106337345, LOC106329873, LOC106313600, LOC106292331, LOC106294515, LOC106301599,
LOC106318553, LOC106343548, LOC106324700, LOC106329505, LOC106307493, LOC106329080, LOC106339953, LOC106319226, LOC106331856, LOC106313033, LOC106292904, LOC106327025, LOC106339879, LOC106309198, LOC106314427, LOC106325200, LOC106335435, LOC106305690, LOC106342131, LOC106321351, LOC106316563, LOC106328389, LOC106323086, LOC106327532, LOC106332323,
LOC106296043, LOC106317019, LOC106335866, LOC106337565, LOC106332447, LOC106295661, LOC106334490, LOC106326509, LOC106305104, LOC106313227, LOC106309093, LOC106305739, LOC106317981, LOC106332950, LOC106307919, LOC106314184, LOC106344215, LOC106327525, LOC106316820, LOC106343396, LOC106334150, LOC106327095, LOC106305635, LOC106343099, LOC106341980,
LOC106328999, LOC106338061, LOC106320201, LOC106300427, LOC106337536, LOC106305856, LOC106301594, LOC106299251, LOC106315531, LOC106301204, LOC106307443, LOC106308893, LOC106341117, LOC106306880, LOC106294884, LOC106342399, LOC106317257, LOC106296445, LOC106339302, LOC106339889, LOC106301069, LOC106333849, LOC106334604, LOC106318223, LOC106341823,
LOC106298406, LOC106343693, LOC106329625, LOC106335392, LOC106297175, TRNAR-CCG, LOC106318115, LOC106318807, LOC106341098, LOC106310976, LOC106297067, LOC106312429, LOC106317035, LOC106327281, LOC106296880, LOC106317963, LOC106313146, LOC106304537, LOC106325388, LOC106327792, LOC106295110, LOC106317849, LOC106308027, LOC106316799, LOC106316876,
LOC106317086, LOC106297388, LOC106329662, LOC106307504, LOC106301113, LOC106322844, LOC106295066, LOC106310772, LOC106312289, LOC106308236, LOC106325302, LOC106293028, LOC106299225, LOC106339923, LOC106307939, LOC106311275, LOC106343738, LOC106337487, LOC106336580, LOC106331417, LOC106311327, LOC106307743, LOC106338036, LOC106319605, LOC106341846,
LOC106309337, LOC106300384, LOC106334800, LOC106296063, LOC106309668, LOC106317878, LOC106293438, LOC106309012, LOC106341726, LOC106329049, LOC106343484, LOC106295650, LOC106308918, LOC106339060, LOC106331340, LOC106302349, LOC106321077, LOC106343487, LOC106333688, LOC106320112, LOC106337377, LOC106295303, LOC106296633, LOC106324777, LOC106331065,
LOC106332315, LOC106293845, LOC106329519, LOC106327933, LOC106329859, LOC106301047, LOC106319630, LOC106312257, LOC106303058, LOC106334853, LOC106342084, LOC106332124, LOC106301545, LOC106296040, LOC106305831, LOC106305264, LOC106317859, LOC106304250, LOC106317243, TRNAK-UUU, LOC106310049, LOC106310261, TRNAD-GUC, LOC106324785, LOC106299647,
orf164, LOC106344203, LOC106324382, LOC106314748, LOC106329553, LOC106332354, LOC106322045, LOC106319195, LOC106333332, LOC106336820, LOC106304165, LOC106337652, LOC106293157, LOC106312358, LOC106316490, LOC106317998, LOC106295908, LOC106328670, LOC106293965, LOC106301103, LOC106336422, LOC106340520, LOC106317510, LOC106316386, LOC106304693,
LOC106319024, LOC106298506, LOC106324479, LOC106332866, LOC106303591, LOC106334465, LOC106318375, LOC106341988, LOC106306128, LOC106296504, LOC106331466, LOC106312318, LOC106344527, LOC106342039, LOC106343724, LOC106326641, LOC106309526, LOC106302274, LOC106329225, LOC106318979, LOC106336004, LOC106326405, LOC106320508, LOC106307098, LOC106301096,
LOC106307340, LOC106313020, LOC106292581, LOC106296010, LOC106344363, LOC106309308, LOC106311299, LOC106299691, LOC106336314, LOC106335521, LOC106311510, LOC106328321, LOC106313585, LOC106297028, LOC106312404, LOC106319323, LOC106328207, LOC106327726, LOC106325122, LOC106323362, LOC106328738, LOC106306952, LOC106298305, LOC106335637, LOC106343360,
LOC106330592, LOC106340182, LOC106299753, LOC106317949, LOC106334468, LOC106304944, LOC106308150, LOC106343865, LOC106314078, LOC106325110, LOC106295654, LOC106319375, LOC106338062, LOC106298722, LOC106314272, LOC106316992, LOC106329420, LOC106342172, LOC106342828, LOC106331324, LOC106303136, LOC106295434, LOC106339734, LOC106313437, LOC106318056,
LOC106302847, LOC106315072, LOC106329283, LOC106296697, LOC106311904, LOC106343996, LOC106338880, LOC106312794, LOC106313810, LOC106304893, LOC106304072, LOC106343737, LOC106331827, LOC106310243, LOC106341986, LOC106313836, LOC106307863, LOC106294829, LOC106296992, LOC106303433, LOC106302930, LOC106322818, LOC106305560, LOC106332516, LOC106299821,
LOC106292814, LOC106319818, LOC106339851, LOC106341824, LOC106293384, LOC106317916, LOC106323206, LOC106334526, LOC106299983, LOC106320952, LOC106292715, LOC106313649, LOC106328360, LOC106301834, LOC106303618, LOC106295720, LOC106292809, LOC106300954, LOC106296866, LOC106343597, LOC106342080, LOC106340110, LOC106296949, LOC106326538, LOC106316151,
LOC106343230, LOC106342584, LOC106293128, LOC106300799, LOC106344526, LOC106294025, LOC106334882, LOC106309736, LOC106302871, LOC106318327, LOC106304329, LOC106344942, LOC106334970, LOC106324117, LOC106319338, LOC106295044, LOC106321538, LOC106328199, LOC106304215, LOC106297481, LOC106293051, LOC106340477, LOC106307188, LOC106317476, LOC106298525,
LOC106333071, LOC106292747, LOC106310640, LOC106337265, LOC106318818, LOC106295345, LOC106297176, LOC106322655, LOC106327331, LOC106342794, LOC106341346, LOC106338924, LOC106327041, LOC106297290, LOC106292723, LOC106334171, LOC106318245, LOC106325765, LOC106343903, LOC106299137, LOC106304192, LOC106295910, LOC106292302, LOC106344932, LOC106327300,
LOC106315832, LOC106294512, LOC106297849, LOC106297857, LOC106292808, LOC106342029, LOC106303616, LOC106313805, LOC106305493, LOC106324554, LOC106311181, LOC106300023, LOC106309214, LOC106327820, LOC106297771, LOC106344005, LOC106317992, LOC106301392, LOC106296590, LOC106318631, LOC106312258, LOC106309500, LOC106330477, LOC106327017, LOC106326774,
LOC106337625, LOC106307702, LOC106312439, LOC106341604, LOC106343720, LOC106302269, LOC106341060, LOC106328660, LOC106296819, LOC106344830, LOC106332218, LOC106295639, LOC106306014, LOC106328830, LOC106295794, LOC106341171, LOC106322865, LOC106309866, LOC106324805, LOC106326113, LOC106296088, LOC106295489, LOC106304431, LOC106318886, LOC106302418,
LOC106320848, LOC106343870, LOC106315025, LOC106311716, LOC106295936, LOC106301388, LOC106316975, LOC106324294, LOC106338648, LOC106307461, LOC106320422, LOC106316613, LOC106339431, LOC106320623, LOC106307212, LOC106294472, LOC106340898, LOC106296653, LOC106295707, LOC106316857, LOC106310529, LOC106344031, LOC106332683, LOC106300261, LOC106319518,
LOC106315587, LOC106333657, LOC106329277, LOC106310114, LOC106294391, LOC106324621, LOC106337767, LOC106333517, LOC106322958, LOC106339944, LOC106303936, LOC106336686, LOC106292554, LOC106329180, LOC106340496, TRNAF-GAA, LOC106308099, LOC106300922, LOC106338621, LOC106305463, LOC106293372, LOC106321641, LOC106334469, LOC106306241, LOC106317983,
LOC106309958, LOC106301150, LOC106294638, LOC106339996, LOC106319085, LOC106344995, LOC106293439, LOC106302046, LOC106317144, LOC106293221, LOC106343718, LOC106313644, LOC106329413, LOC106325541, LOC106315941, LOC106337396, LOC106296964, LOC106332954, LOC106327555, LOC106331418, LOC106344148, LOC106295961, LOC106309255, LOC106320739, LOC106321393,
LOC106295166, LOC106332460, LOC106329451, LOC106342918, LOC106319846, LOC106314415, LOC106326932, LOC106308115, LOC106332854, LOC106312080, LOC106297521, LOC106344982, LOC106310215, LOC106331834, LOC106334909, LOC106344277, LOC106315702, LOC106315599, LOC106298221, LOC106341025, LOC106309211, LOC106299682, LOC106314152, LOC106338996, LOC106336201,
LOC106306605, LOC106327051, LOC106316251, LOC106311468, LOC106309611, LOC106318429, LOC106339865, LOC106307446, LOC106324424, LOC106329453, LOC106320182, LOC106320539, LOC106337703, LOC106306339, LOC106306305, LOC106337556, LOC106311963, LOC106309787, LOC106326081, LOC106296339, LOC106309752, LOC106307841, LOC106317843, LOC106300587, LOC106319601,
TRNAG-UCC, LOC106293011, LOC106294959, LOC106339955, LOC106336466, LOC106332831, LOC106322008, LOC106326181

Regulon: LOC106341022 targets
